Pathway: Pertussis - Burkholderia thailandensis E254
KEGG pathway bthe05133
Organism: Burkholderia thailandensis E254 (Prokaryotes > Bacteria > Betaproteobacteria > Burkholderia)
Genes are placed on KEGG's reference pathway by orthology. The organism may not use every step.
Class: Human Diseases > Infectious disease: bacterial

Interactions and regulation (reference wiring, genes placed by orthology)
* Key: -> activation, -| inhibition, => induced expression, =| repressed expression, --- binding, -+- dissociation, ..> indirect effect, -/- lost interaction, ... state change.
* Magnesium sulfate is linked to BTN_4930 [evgS] (relation type not given)
* Nicotinate is linked to BTN_4930 [evgS] (relation type not given)
* BTN_2648 [fimA]/BTN_4901 [fimA]/BTN_4904 [fimA] is linked to Heparin (relation type not given)
* BTN_2379 [fhaC] -> BTN_2376 [fhaB]
* BTN_2376 [fhaB] is linked to Glycolipid (relation type not given)

Genes
* BTN_2379: hemolysin activation/secretion protein [K07326]
* BTN_2648: fimbrial family protein [K07345]
* BTN_4901: fimbrial family protein [K07345]
* BTN_4904: fimbrial family protein [K07345]
* BTN_1875: type VII secretion system (T7SS), usher family protein [K07347]
* BTN_2422: type VII secretion system (T7SS), usher family protein [K07347]
* BTN_4903: papC N-terminal domain protein [K07347]
* BTN_4930: bacterial extracellular solute-binding s, 3 family protein [K07679; EC 2.7.13.3]
* BTN_3797: outer membrane efflux family protein [K12340]
* BTN_4840: outer membrane efflux family protein [K12340]
* BTN_652: outer membrane efflux family protein [K12340]
* BTN_2376: filamentous hemagglutinin family N-terminal domain protein [K15125]
